Organism: Brassica rapa
Source: MapMan bin assignment (PLAZA 5.0)

Genes assigned to this bin (2):
- BraA08t32874Z
- BraA09t38838Z

MapMan bin: Lipid metabolism > lipid degradation > triacylglycerol lipase activities > diacyl-/triacylglycerol lipase activities > lipase (ATGL)
Identifier: 5.7.1.2.4
Parent bin: Lipid metabolism > lipid degradation > triacylglycerol lipase activities > diacyl-/triacylglycerol lipase activities
